Glycerol degradation via glycerol kinase pathway in Xenorhabdus cabanillasii

Class: Polyol metabolism. Proteins placed by automatic annotation (unreviewed entries).

Sub-pathway: sn-glycerol 3-phosphate from glycerol
Step 1 of 1: glycerol kinase (EC 2.7.1.30). Genes: glpK (BDD26_0164, A0A3D9UCL9)
  glycerol + ATP = sn-glycerol 3-phosphate + ADP + H(+) [RHEA:21644]
